Janibacter terrae YFY001

Carbohydrate-active enzymes of this genome, by CAZy family (locus or protein name [GenBank protein]).
Taxonomy ID: 103817
Lineage: cellular organisms; Bacteria; Bacillati; Actinomycetota; Actinomycetes; Micrococcales; Intrasporangiaceae; Janibacter
Glycoside Hydrolases (GH) in 16 proteins; GlycosylTransferases (GT) in 50 proteins; Carbohydrate Esterases (CE) in 2 proteins; Carbohydrate-Binding Modules (CBM) in 6 proteins

GH3 (2): ASJ30_12025 [APH03176.1]; ASJ30_06325 [APH01206.1]
GH13 (3): ASJ30_10375 [APH01882.1]; ASJ30_04405 [APH00868.1]; ASJ30_10460 [APH01895.1]
GH15 (2): ASJ30_08370 [APH01549.1]; ASJ30_01295 [APH00331.1]
GH25 (1): ASJ30_11765 [APH02120.1]
GH77 (1): ASJ30_03305 [APH02973.1]
GH184 (1): ASJ30_03450 [APH00702.1]
GHnc (3): ASJ30_12090 [APH02176.1]; ASJ30_01685 [APH00398.1]; ASJ30_01680 [APH00397.1]
GT1 (3): ASJ30_10565 [APH01914.1]; ASJ30_11795 [APH02125.1]; ASJ30_06350 [APH01211.1]
GT2 (8): ASJ30_11240 [APH03156.1]; ASJ30_11660 [APH03169.1]; ASJ30_09970 [APH01812.1]; ASJ30_08480 [APH01566.1]; ASJ30_13815 [APH02474.1]; ASJ30_07805 [APH01451.1]; ASJ30_00400 [APH00178.1]; ASJ30_03595 [APH00731.1]
GT4 (16): ASJ30_03610 [APH00733.1]; ASJ30_08115 [APH01502.1]; ASJ30_11600 [APH02091.1]; ASJ30_07240 [APH01364.1]; ASJ30_01555 [APH02939.1]; ASJ30_11560 [APH03166.1]; ASJ30_11595 [APH02090.1]; ASJ30_08465 [APH03083.1]; ASJ30_09580 [APH01743.1]; ASJ30_04695 [APH00919.1]; ASJ30_11580 [APH03167.1]; ASJ30_01205 [APH00318.1]; ASJ30_08475 [APH03084.1]; ASJ30_11855 [APH02136.1]; ASJ30_06365 (fragment) [APH01213.1]; ASJ30_03960 [APH00792.1]
GT4+GT2 (2): ASJ30_03980 [APH00796.1]; ASJ30_11635 [APH03168.1]
GT8 (1): ASJ30_06420 [APH01223.1]
GT20 (1): ASJ30_01660 [APH02940.1]
GT28 (1): ASJ30_05850 [APH01120.1]
GT35 (1): ASJ30_04410 [APH02999.1]
GT39 (1): ASJ30_02160 [APH00479.1]
GT51 (2): ASJ30_16175 [APH03261.1]; ASJ30_13190 [APH02364.1]
GT81 (1): ASJ30_01710 [APH00402.1]
GT119 (3): ASJ30_05845 [APH01119.1]; ASJ30_05475 [APH01058.1]; ASJ30_00220 [APH02920.1]
GT121 (1): ASJ30_03970 [APH00794.1]
GTnc (7): ASJ30_11205 [APH02025.1]; ASJ30_01160 [APH02934.1]; ASJ30_01180 [APH00313.1]; ASJ30_01210 [APH00319.1]; ASJ30_03600 [APH00732.1]; ASJ30_01190 [APH00315.1]; ASJ30_04700 [APH03005.1]
CE14 (2): ASJ30_12125 [APH02182.1]; ASJ30_03370 [APH00689.1]
CBM32 (1): ASJ30_16130 [APH02873.1]
CBM48+GH13 (2): ASJ30_04395 [APH00866.1]; ASJ30_04415 [APH00869.1]
CBM50 (1): ASJ30_11065 [APH02000.1]
CBM50+CBM50 (1): ASJ30_14750 [APH02643.1]
CBM50+CBM50+CBM50+GH23 (1): ASJ30_06720 [APH01275.1]